1,2-propanediol degradation in Endozoicomonas elysicola

Class: Polyol metabolism. Proteins placed by automatic annotation (unreviewed entries).

Member: phosphate propanoyltransferase (EC 2.3.1.222). Genes: GV64_00655 (A0A081K5L4)
  propanoyl-CoA + phosphate = propanoyl phosphate + CoA [RHEA:28046]
